Organism: Bos taurus
Category: Protein Pathway / Protein/Peptide Hormone-Mediated; Developmental Signaling; Neurological Signaling; Kinase Signaling; Gene Regulatory; Cellular Response

## Description
Gonadotropin-releasing hormone (GnRH), a hypothalamic neuropeptide, is a main regulator of male and female reproductive function in mammals. GnRH is required for reproduction. GnRH is secreted from the hypothalamus and acts on G-protein coupled receptors in the anterior pituitary. GnRH regulates the production and release of luteinizing hormone (LH) and follicle-stimulating hormone (FSH) gonadotropins, controlling gametogenesis and steroidogenesis. Activated phospholipase C activates IP3 to release intracellular calcium from the endoplasmic reticulum thereby increasing cytoplasmic calcium. Diacylglycerol is also activated by phospholipase C to stimulate the PKC pathway. The PKC pathway leads to the activation of epidermal growth factor (EGF) receptor and mitogen-activated protein kinases (MAPKs), extracellular-signal-regulated kinase (ERK), Jun N-terminal kinase (JNK) and p38 MAPK. MAPKs are activated and translocate to the nucleus causing the transcription of gonadotropin genes. GnRH also activates G proteins causing the activation of adenylyl cyclase to generate cAMP. cAMP stimulates PKA to phosphorylate and activate transcription factors that translocate to the nucleus for gene transcription. GnRH also promotes secretion of metalloproteinases (MMPs) which regulate the transcription of gonadotropin subunit genes and the GnRHR gene via autocrine/paracrine mechanisms. PKC induces the release of activated MMPs that mediate transactivation of epidermal growth factor receptor (EGFR) which may result in the modulation of gonadotropin subunit genes.

## Reactions
1. Transport: Calcium [Cytoplasm] => Calcium [Endoplasmic Reticulum]

## Regulation
Growth factor receptor-bound protein 2 activates (+) Son of sevenless homolog 1
Epidermal growth factor receptor (TNK2) activates (+) Growth factor receptor-bound protein 2
Voltage-dependent L-type calcium channel activates (+) Protein kinase C complex (PRKCA, PRKCB)
Protein kinase C complex (PRKCB, PRKCA) activates (+) Voltage-depenent L-type calcium channel
MMP2-MMP14 (MMP14, MMP2) activates (+) Proheparin-binding EGF-like growth factor
Proheparin-binding EGF-like growth factor activates (+) Epidermal growth factor receptor (TNK2)
Calmodulin (CALM)-like protein 6 activates (+) Ternary complex (LRRC7, CAMK2a, ACTN4) (ACTN4, LRRC7, CAMK2D)
1-phosphatidylinositol 4,5-bisphosphate phosphodiesterase beta1 activates (+) DG
DG activates (+) Protein kinase C complex (PRKCA, PRKCB)
Calcium activates (+) Voltage-dependent L-type calcium channel
Son of sevenless homolog 1 activates (+) GTPase HRas
Cytosolic phospholipase A2 (PLA2G4A) beta activates (+) Arachidonic acid
Guanine nucleotide-binding protein alpha activates (+) Adenylate cyclase type 1 (ADCY1)
Adenylate cyclase type 1 (ADCY1) activates (+) cAMP
cAMP activates (+) cAMP-dependent protein kinase catalytic subunit alpha (PRKACA)
Guanine nucleotide-binding protein subunit alpha-11 (GNA11) activates (+) 1-phosphatidylinositol 4,5-bisphosphate phosphodiesterase beta1
1-phosphatidylinositol 4,5-bisphosphate phosphodiesterase beta1 activates (+) IP3
IP3 activates (+) Inositol 1,4,5-trisphosphate receptor type 1 (ITPR1)
Calcium activates (+) Calmodulin (CALM)-like protein 6
Mitogen-activated protein kinase kinase kinase 2 activates (+) [Dual specificity mitogen-activated protein kinase kinase 3:Phosphate]
[Dual specificity mitogen-activated protein kinase kinase 3:Phosphate] activates (+) [Mitogen-activated protein kinase 14:Phosphate]
[Phosphate:Mitogen-activated protein kinase 1] activates (+) [Phosphate:Early growth response protein 1:ELK1]
[Phosphate:Early growth response protein 1:ELK1] activates (+) Lutropin subunit beta (LHB)
[Phosphate:Early growth response protein 1:ELK1] activates (+) Glycoprotein hormones alpha chain (CGA)
[Phosphate:Early growth response protein 1:ELK1] activates (+) Follitropin subunit beta (FSHB)
Protein kinase C complex (PRKCA, PRKCB) activates (+) [RAF proto-oncogene serine/threonine-protein kinase:Phosphate]
GTPase HRas activates (+) [RAF proto-oncogene serine/threonine-protein kinase:Phosphate]
[RAF proto-oncogene serine/threonine-protein kinase:Phosphate] activates (+) [Dual specificity mitogen-activated protein kinase kinase 1:Phosphate]
[Dual specificity mitogen-activated protein kinase kinase 1:Phosphate] activates (+) [Phosphate:Mitogen-activated protein kinase 1]
Phospholipase D1 activates (+) Phosphatidic Acid
Gonadotropin-releasing hormone receptor (GNRHR) activates (+) Guanine nucleotide-binding protein alpha
cAMP-dependent protein kinase catalytic subunit alpha (PRKACA) activates (+) [Cyclic AMP-dependent transcription factor ATF-4:Phosphate]
[Cyclic AMP-dependent transcription factor ATF-4:Phosphate] activates (+) Follitropin subunit beta (FSHB)
[Cyclic AMP-dependent transcription factor ATF-4:Phosphate] activates (+) Lutropin subunit beta (LHB)
Proto-oncogene tyrosine-protein kinase Src activates (+) Cell division control protein 42 homolog (CDC42)
Cell division control protein 42 homolog (CDC42) activates (+) Mitogen-activated protein kinase kinase kinase 1
Progonadoliberin-1 activates (+) Gonadotropin-releasing hormone receptor (GNRHR)
Gonadotropin-releasing hormone receptor (GNRHR) activates (+) Guanine nucleotide-binding protein subunit alpha-11 (GNA11)
[Cyclic AMP-dependent transcription factor ATF-4:Phosphate] activates (+) Glycoprotein hormones alpha chain (CGA)
Mitogen-activated protein kinase kinase kinase 1 activates (+) [Phosphate:Dual specificity mitogen-activated protein kinase kinase 7]
[Phosphate:Dual specificity mitogen-activated protein kinase kinase 7] activates (+) [Phosphate:Mitogen-activated protein kinase 8]
[Phosphate:Mitogen-activated protein kinase 8] activates (+) [Phosphate:Transcription factor AP-1]
[Phosphate:Transcription factor AP-1] activates (+) Lutropin subunit beta (LHB)
[Phosphate:Transcription factor AP-1] activates (+) Glycoprotein hormones alpha chain (CGA)
[Phosphate:Transcription factor AP-1] activates (+) Follitropin subunit beta (FSHB)

## Proteins
Cyclic AMP-dependent transcription factor ATF-4 (ATF4, Q3ZCH6); Inositol 1,4,5-trisphosphate receptor type 1 (ITPR1, Q7M2U0); Guanine nucleotide-binding protein subunit alpha-11 (GNA11, Q2TA47); 1-phosphatidylinositol 4,5-bisphosphate phosphodiesterase beta-1 (PLCB1, P10894); Rap guanine nucleotide exchange factor 2 (RAPGEF2, F1MSG6); Protein kinase C alpha type (PRKCA, P04409); Adenylate cyclase type 1 (ADCY1, P19754); Tyrosine-protein kinase Fyn (FYN, A0JNB0); Mitogen-activated protein kinase 13 (MAPK13, Q3T0N5); Heparin binding EGF like growth factor (HBEGF, E1BIN8); Transcription factor AP-1 (JUN, O77627); Activated CDC42 kinase 1 (TNK2, O02742); Matrix metalloproteinase-14 (MMP14, Q9GLE4); Protein kinase C beta type (PRKCB, A5D7N0); 72 kDa type IV collagenase (MMP2, Q9GLE5); Alpha-actinin-4 (ACTN4, A5D7D1); Leucine-rich repeat-containing protein 7 (LRRC7, F1MCA7); Calcium/calmodulin-dependent protein kinase type II subunit delta (CAMK2D, Q2HJF7); Phospholipase D2 (PLD2, Q08DV7); Glycoprotein hormones alpha chain (CGA, P01217); Mitogen-activated protein kinase 1 (MAPK1, A2VE60); Follitropin subunit beta (FSHB, P04837); Lutropin subunit beta (LHB, P04651); Gonadoliberin (GNRH1, Q0VBW7); Gonadotropin-releasing hormone receptor (GNRHR, P32236); ETS translocation variant 1 (ETV1, Q2KIC2); Ras-related protein Rap-1b (RAP1B, Q3T0M4); Cell division control protein 42 homolog (CDC42, Q2KJ93); Early growth response protein 1 (EGR1, Q29W20); Aurora kinase A (AURKA, Q2TA06); Cytosolic phospholipase A2 (PLA2G4A, Q1XD55); Serine/threonine-protein kinase 4 (STK4, Q2KI66); Calmodulin (CALM, Q2KJE6); GRB2-related adapter protein (GRAP, A6QLK6); cAMP-dependent protein kinase catalytic subunit alpha (PRKACA, P00517); RAF proto-oncogene serine/threonine-protein kinase (RAF1, A7YY51); Dual specificity mitogen-activated protein kinase kinase 6 (MAP2K6, Q5E9X2)

## Metabolites
Arachidonic acid; Calcium; DG; IP3; Phosphate; Phosphatidic Acid; cAMP

## References
PMID 3080331, PMID 3081893, PMID 3015900, PMID 2472670, PMID 2022671, PMID 19029295, PMID 1420367, PMID 6262777, PMID 6311252, PMID 1905731, PMID 2455601, PMID 2211670, PMID 11584008, PMID 2174422, PMID 10724174, PMID 12658628, PMID 7356670, PMID 9716384, PMID 19393

Pathway: GnRH Signaling Pathway (SMP0120925, PW122188)